Siroheme biosynthesis in Exilibacterium tricleocarpae

Class: Porphyrin-containing compound metabolism. Proteins placed by automatic annotation (unreviewed entries).

Sub-pathway: precorrin-2 from uroporphyrinogen III
Step 1 of 1: uroporphyrinogen-III C-methyltransferase (EC 2.1.1.107); precorrin-2 dehydrogenase (EC 1.3.1.76); sirohydrochlorin ferrochelatase (EC 4.99.1.4). Genes: cobA (FKG94_17825, A0A545T8K0)
  uroporphyrinogen III + 2 S-adenosyl-L-methionine = precorrin-2 + 2 S-adenosyl-L-homocysteine + H(+) [RHEA:32459]
  precorrin-2 + NAD(+) = sirohydrochlorin + NADH + 2 H(+) [RHEA:15613]
  siroheme + 2 H(+) = sirohydrochlorin + Fe(2+) [RHEA:24360]

Not placed at a step:
Other members. Genes: cobA (FKG94_04020, A0A545U5F6)
